Organism: Rhipidura dahli. Proteins placed by automatic annotation (unreviewed entries).

Sub-pathway: N-acetylputrescine from putrescine
Step 1 of 1: diamine N-acetyltransferase (EC 2.3.1.57). Genes: Sat1 (RHIDAH_R09356, A0A7K9WSZ8)
  an alkane-alpha,omega-diamine + acetyl-CoA = an N-acetylalkane-alpha,omega-diamine + CoA + H(+) [RHEA:11116]
  spermine + acetyl-CoA = N(1)-acetylspermine + CoA + H(+) [RHEA:33099]
  spermidine + acetyl-CoA = N(1)-acetylspermidine + CoA + H(+) [RHEA:28150]

Pathway: putrescine degradation (amine and polyamine degradation) in Rhipidura dahli.
